MapMan bin: Cell cycle organisation > mitosis and meiosis > chromosome segregation > centromere assembly and maintenance > chromosome passenger complex (CPC)
Species: Solanum lycopersicum
Database: MapMan bin assignment (PLAZA 5.0)
Identifier: 13.3.2.2.1
Parent bin: Cell cycle organisation > mitosis and meiosis > chromosome segregation > centromere assembly and maintenance
Child terms with annotated genes: Cell cycle organisation > mitosis and meiosis > chromosome segregation > centromere assembly and maintenance > chromosome passenger complex (CPC) > kinase component beta-AURORA (1); Cell cycle organisation > mitosis and meiosis > chromosome segregation > centromere assembly and maintenance > chromosome passenger complex (CPC) > component INCENP/WYRD (1); Cell cycle organisation > mitosis and meiosis > chromosome segregation > centromere assembly and maintenance > chromosome passenger complex (CPC) > component BORR (1)

Cell cycle organisation > mitosis and meiosis > chromosome segregation > centromere assembly and maintenance > chromosome passenger complex (CPC) > kinase component beta-AURORA (1):
- LOC101261508 (serine/threonine-protein kinase Aurora-3)

Cell cycle organisation > mitosis and meiosis > chromosome segregation > centromere assembly and maintenance > chromosome passenger complex (CPC) > component INCENP/WYRD (1):
LOC104648544

Cell cycle organisation > mitosis and meiosis > chromosome segregation > centromere assembly and maintenance > chromosome passenger complex (CPC) > component BORR (1):
- LOC101253457 (uncharacterized LOC101253457)
